Organism: Vanilla planifolia
Source: MapMan bin assignment (PLAZA 5.0)

Component CstF77/Rna14 (3):
HPP92_012441, HPP92_028179, HPP92_028180

Component CstF64/Rna15 (2):
HPP92_019129, HPP92_019141

Component ESP1 (2):
HPP92_004808, HPP92_004811

MapMan bin: RNA processing > RNA 3'-end processing > mRNA polyadenylation > Cleavage Stimulatory Factor (CstF) complex
Identifier: 16.3.1.3
Parent bin: RNA processing > RNA 3'-end processing > mRNA polyadenylation
Child terms with annotated genes: RNA processing > RNA 3'-end processing > mRNA polyadenylation > Cleavage Stimulatory Factor (CstF) complex > component CstF77/Rna14 (3); RNA processing > RNA 3'-end processing > mRNA polyadenylation > Cleavage Stimulatory Factor (CstF) complex > component CstF64/Rna15 (2); RNA processing > RNA 3'-end processing > mRNA polyadenylation > Cleavage Stimulatory Factor (CstF) complex > component ESP1 (2)
